Sulfitobacter donghicola SB1155
===============================

Carbohydrate-active enzymes of this genome, by CAZy family (locus or protein name [GenBank protein]).
Taxonomy ID: 421000
Lineage: cellular organisms; Bacteria; Pseudomonadati; Pseudomonadota; Alphaproteobacteria; Rhodobacterales; Roseobacteraceae; Sulfitobacter
Glycoside Hydrolases (GH) in 13 proteins; GlycosylTransferases (GT) in 20 proteins; Carbohydrate Esterases (CE) in 1 proteins; Carbohydrate-Binding Modules (CBM) in 4 proteins

GH1
  SD1155_00675 (LacG) [QAV30161.1]
  SD1155_02825 [QAV30572.1]
GH13
  SD1155_05035 (TreC) [QAV30978.1]
  SD1155_09620 [QAV31820.1]
GH23
  SD1155_01870 [QAV30390.1]
GH25
  SD1155_04645 [QAV30903.1]
GH32
  SD1155_11885 [QAV32218.1]
GH73
  SD1155_10885 [QAV32066.1]
  SD1155_07535 [QAV31426.1]
  SD1155_03080 [QAV30622.1]
  SD1155_01195 [QAV30262.1]
GH170
  SD1155_01240 [QAV30269.1]
GHnc
  SD1155_00185 [QAV30074.1]
GT2
  SD1155_02180 [QAV30451.1]
  SD1155_02185 [QAV30452.1]
  SD1155_05975 [QAV31143.1]
  SD1155_06310 [QAV31206.1]
  SD1155_01560 [QAV30329.1]
GT4
  SD1155_03610 (GtfA) [QAV30722.1]
  SD1155_03470 [QAV30694.1]
  SD1155_04805 [QAV30934.1]
  SD1155_09415 (BshA) [QAV31783.1]
  SD1155_04980 [QAV30969.1]
  SD1155_05610 [QAV31073.1]
  SD1155_01540 [QAV30325.1]
GT8
  SD1155_03615 (GtfB) [QAV30723.1]
GT26
  SD1155_05955 [QAV31139.1]
GT28
  SD1155_07405 [QAV31404.1]
GT51
  SD1155_10685 [QAV32027.1]
  SD1155_11390 [QAV32127.1]
  SD1155_09375 [QAV31775.1]
GT119
  SD1155_07845 [QAV31487.1]
  SD1155_00130 [QAV30063.1]
CE9
  SD1155_06295 (NagA) [QAV32257.1]
CBM50
  SD1155_09515 [QAV31801.1]
  SD1155_06550 [QAV31251.1]
CBM50+CBM50
  SD1155_06100 [QAV31168.1]
CBM50+CBM50+CBM50
  SD1155_04970 [QAV30967.1]